Cytoskeleton in muscle cells - Paralichthys olivaceus (Japanese flounder)
KEGG pathway pov04820
Organism: Paralichthys olivaceus (Japanese flounder) (Eukaryotes > Animals > Fishes > other Teleostei)
The steps and any description are KEGG's general ones. This genome's genes are matched to them by orthology.
Class: Cellular Processes > Cell motility

[Genes]
- col1a2 (109631736): collagen alpha-2(I) chain [K06236]
- col1a1a (109641372): collagen alpha-1(I) chain-like [K06236]
- col1a1b (109640645): collagen alpha-1(I) chain-like isoform X1 [K06236]
- col11a1a (109629802): collagen alpha-1(XI) chain-like isoform X1 [K19721]
- col5a3a (109634268): collagen alpha-1(XI) chain-like isoform X1 [K19721]
- 109641229: collagen alpha-1(I) chain-like [K19721]
- 109645414: collagen alpha-1(XI) chain-like [K19721]
- col5a2a (109637393): collagen alpha-2(V) chain [K19721]
- col24a1 (109636515): collagen alpha-1(XXIV) chain [K19721]
- col11a2 (109643597): collagen alpha-2(XI) chain-like [K19721]
- 109643600: collagen alpha-2(V) chain-like isoform X1 [K19721]
- col27a1a (109625987): collagen alpha-1(XXVII) chain A-like [K19721]
- col5a1 (109626267): collagen alpha-1(V) chain [K19721]
- 109626054: collagen alpha-1(V) chain-like [K19721]
- 109639566: collagen alpha-1(XI) chain-like [K19721]
- col27a1b (109636997): collagen alpha-1(XXVII) chain B-like isoform X1 [K19721]
- col9a1b (109633472): collagen alpha-1(IX) chain isoform X1 [K08131]
- 109631595: collagen alpha-3(IX) chain-like [K08131]
- col9a2 (109645367): collagen alpha-2(IX) chain [K08131]
- col9a3 (109635296): collagen alpha-3(IX) chain isoform X1 [K08131]
- col9a1a (109641847): collagen alpha-1(IX) chain-like [K08131]
- dcn (109632778): decorin-like [K04660]
- elna (109630436): elastin-like isoform X1 [K14211]
- 109631372: collagen alpha-2(VI) chain-like isoform X1 [K06238]
- col6a3 (109637342): collagen alpha-3(VI) chain [K06238]
- col6a1 (109644488): collagen alpha-1(VI) chain [K06238]
- col6a2 (109644990): collagen alpha-2(VI) chain isoform X1 [K06238]
- col6a4a (109643189): collagen alpha-6(VI) chain [K06238]
- 109627896: thrombospondin-1-like [K16857]
- thbs1b (109636170): thrombospondin-1-like [K16857]
- thbs4a (109638151): thrombospondin-4-B-like isoform X1 [K04659]
- thbs2a (109636524): thrombospondin-2 isoform X1 [K04659]
- thbs4b (109626438): thrombospondin-4-B-like [K04659]
- comp (109636694): cartilage oligomeric matrix protein [K04659]
- 109626951: thrombospondin-2-like [K04659]
- thbs3a (109644293): thrombospondin-3a-like [K04659]
- fbn1 (109637254): fibrillin-1 [K06825]
- fbn3 (109625426): fibrillin-2-like [K23342]
- col4a1 (109631161): collagen alpha-1(IV) chain [K06237]
- col4a2 (109631176): collagen alpha-2(IV) chain isoform X1 [K06237]
- col4a3 (109643337): collagen alpha-5(IV) chain-like [K06237]
- 109640675: collagen alpha-5(IV) chain-like [K06237]
- 109640684: collagen alpha-2(IV) chain-like [K06237]
- col4a6 (109641746): collagen alpha-6(IV) chain [K06237]
- col4a5 (109641747): collagen alpha-5(IV) chain [K06237]
- col4a4 (109644150): collagen alpha-4(IV) chain-like [K06237]
- fbln2 (109628999): fibulin-2-like [K17307]
- 109632932: fibulin-1-like isoform X1 [K17307]
- fbln1 (109624579): fibulin-1-like isoform X1 [K17307]
- 109635167: fibulin-2-like isoform X1 [K17307]
- hspg2 (109640818): basement membrane-specific heparan sulfate proteoglycan core protein [K06255]
- 109645338: nidogen-1-like [K06826]
- nid1a (109635295): nidogen-1 [K06826]
- nid2a (109640546): nidogen-2 isoform X1 [K06826]
- fn1a (109631336): fibronectin-like [K05717]
- 109624813: fibronectin-like [K05717]
- 109632215: syndecan-2-like [K16336]
- sdc2 (109640001): syndecan-2-A-like [K16336]
- sdc3 (109631782): syndecan-3 [K16337]
- sdc4 (109641808): syndecan-4-like isoform X1 [K16338]
- agrn (109630798): agrin isoform X1 [K06254]
- bgnb (109635021): biglycan [K08118]
- 109638830: cadherin-4-like [K07597]
- pkp2 (109632652): plakophilin-2 [K12642]
- 109639463: junction plakoglobin-like [K10056]
- 109640753: junction plakoglobin-like [K10056]
- jupa (109645013): junction plakoglobin-like [K10056]
- dspa (109642257): desmoplakin isoform X1 [K10381]
- 109635498: desmin-like [K07606]
- vim (109647274): vimentin isoform X1 [K07606]
- vimr2 (109634076): peripherin-like [K07606]
- desmb (109640229): desmin [K07610]
- 109631342: desmin-like isoform X1 [K07610]
- ngs (109632604): glial fibrillary acidic protein-like isoform X1 [K07610]
- 109635980: laminin subunit alpha-2-like [K05637]
- lama1 (109643078): laminin subunit alpha-1 [K05637]
- itga1 (109626062): integrin alpha-1 [K06480]
- itga2.2 (109636955): integrin alpha-2 [K06481]
- itga3b (109626949): integrin alpha-3 [K06482]
- 109643275: integrin alpha-3-like [K06482]
- itga4 (109642334): integrin alpha-4 [K06483]
- 109628853: integrin alpha-5-like [K06484]
- 109643142: integrin alpha-5-like [K06484]
- itga5 (109643146): integrin alpha-5-like [K06484]
- itga6a (109631318): integrin alpha-6 isoform X1 [K06485]
- 109633604: integrin alpha-6-like [K06485]
- 109642955: integrin alpha-6-like isoform X1 [K06485]
- itga7 (109635605): integrin alpha-7 isoform X1 [K06583]
- itga8 (109632983): LOW QUALITY PROTEIN: integrin alpha-8 [K06584]
- itga9 (109636101): integrin alpha-9 [K06585]
- itga10 (109633462): integrin alpha-10 [K06586]
- itga11a (109637203): integrin alpha-11 isoform X1 [K06587]
- itgav (109640660): integrin alpha-V [K06487]
- itgb1a (109629800): integrin beta-1 isoform X1 [K05719]
- 109643675: integrin beta-1-like isoform X1 [K05719]
- itgb3a (109634031): integrin beta-3-like [K06493]
- itgb3 (109627018): integrin beta-3 isoform X1 [K06493]
- itgb4 (109627076): integrin beta-4 isoform X1 [K06525]
- 109640916: diacylglycerol kinase gamma-like [K06588]
- itgb6 (109624814): integrin beta-6 [K06589]
- itgb8 (109631547): integrin beta-8 [K06591]
- tln2b (109624580): talin-2 isoform X1 [K06271]
- tln2a (109625041): talin-2 isoform X1 [K06271]
- vcl (109626879): vinculin isoform X1 [K05700]
- actn2b (109635778): alpha-actinin-2 isoform X1 [K21073]
- actb1 (109639577): actin, cytoplasmic 2 [K05692]
- actb2 (109644268): actin, cytoplasmic 1 [K05692]
- dag1 (109642958): dystroglycan [K06265]
- 109635223: dystroglycan-like [K06265]
- sgca (109640642): alpha-sarcoglycan-like [K12565]
- sgce (109631757): epsilon-sarcoglycan isoform X1 [K27061]
- sgcb (109625284): beta-sarcoglycan [K12566]
- sgcg (109634596): gamma-sarcoglycan [K12564]
- 109627472: zeta-sarcoglycan-like [K27062]
- 109634700: zeta-sarcoglycan-like [K27062]
- sspn (109624012): sarcospan [K22194]
- dmd (109640460): dystrophin-like [K10366]
- snta1 (109635614): alpha-1-syntrophin isoform X1 [K24063]
- sntb1 (109632048): beta-1-syntrophin [K24064]
- dtna (109638851): dystrobrevin alpha-like [K26998]
- 109646377: filamin-C-like [K27393]
- 109624441: filamin-C-like isoform X1 [K27393]
- 109640219: sodium/potassium-transporting ATPase subunit alpha-1 [K01539; EC 7.2.2.13]
- 109640221: sodium/potassium-transporting ATPase subunit alpha-1 [K01539; EC 7.2.2.13]
- atp1a3a (109640521): sodium/potassium-transporting ATPase subunit alpha-3-like [K01539; EC 7.2.2.13]
- atp1a2a (109639148): sodium/potassium-transporting ATPase subunit alpha-2-like [K01539; EC 7.2.2.13]
- atp1a3b (109633230): sodium/potassium-transporting ATPase subunit alpha-3 isoform X1 [K01539; EC 7.2.2.13]
- 109641179: sodium/potassium-transporting ATPase subunit beta-3-like isoform X1 [K01540]
- atp1b3a (109639636): sodium/potassium-transporting ATPase subunit beta-3 [K01540]
- atp1b4 (109631926): protein ATP1B4 [K01540]
- atp1b1a (109625598): sodium/potassium-transporting ATPase subunit beta-1-like [K01540]
- atp1b2b (109628575): sodium/potassium-transporting ATPase subunit beta-2 [K01540]
- atp1b2a (109643251): sodium/potassium-transporting ATPase subunit beta-2-like [K01540]
- atp1b1b (109639041): sodium/potassium-transporting ATPase subunit beta-233-like [K01540]
- 109633137: ankyrin-3-like isoform X1 [K09259]
- 109640974: ankyrin-3-like [K09259]
- sptan1 (109642537): spectrin alpha chain, non-erythrocytic 1 [K06114]
- sptbn4 (109630351): spectrin beta chain, non-erythrocytic 4 [K06115]
- sptbn4a (109628286): spectrin beta chain, non-erythrocytic 4-like [K06115]
- 109644654: spectrin beta chain, non-erythrocytic 1-like [K06115]
- sptbn5 (109643762): spectrin beta chain, non-erythrocytic 5-like isoform X1 [K06115]
- 109644888: spectrin beta chain, non-erythrocytic 5-like [K06115]
- 109646191: spectrin beta chain, non-erythrocytic 1-like [K06115]
- sptbn2 (109628558): spectrin beta chain, non-erythrocytic 1-like isoform X1 [K23932]
- 109635130: cysteine and glycine-rich protein 2-like [K09377]
- csrp3 (109642183): cysteine and glycine-rich protein 3-like [K09377]
- csrp1b (109635486): cysteine and glycine-rich protein 1-like [K09377]
- csrp2 (109637520): cysteine and glycine-rich protein 2 [K09377]
- myh7ba (109629113): myosin-7-like isoform X1 [K24220]
- 109633990: myosin heavy chain, fast skeletal muscle-like [K24220]
- 109634082: myosin heavy chain, fast skeletal muscle-like [K24220]
- 109634107: myosin heavy chain, fast skeletal muscle [K24220]
- 109634110: myosin heavy chain, fast skeletal muscle-like [K24220]
- 109638485: myosin heavy chain, fast skeletal muscle-like [K24220]
- 109638505: myosin heavy chain, fast skeletal muscle-like [K24220]
- 109638506: myosin heavy chain, fast skeletal muscle-like [K24220]
- 109643053: myosin heavy chain, fast skeletal muscle-like [K24220]
- 109643777: myosin-7B-like [K24220]
- 109634112: myosin-8-like isoform X1 [K24220]
- 109629688: myosin-7-like [K17751]
- 109638373: myosin-7-like [K17751]
- 109640947: myosin-6 [K17751]
- 109627518: myosin-9-like isoform X1 [K10352]
- 109627564: myosin-10 [K10352]
- 109641396: myosin-10-like [K10352]
- myh11a (109627533): myosin-11 isoform X1 [K10352]
- myl1 (109631333): myosin light chain 1, skeletal muscle isoform [K05738]
- myl13 (109640970): myosin light chain 3-like [K12749]
- 109626010: myosin light chain 4-like [K12750]
- myl2b (109633730): myosin regulatory light chain 2, ventricular/cardiac muscle isoform [K10351]
- myl2a (109629026): myosin regulatory light chain 2, ventricular/cardiac muscle isoform [K10351]
- 109647679: myosin light chain 5-like [K12753]
- myl7 (109637068): myosin regulatory light chain 2, atrial isoform [K12754]
- myl9b (109629318): myosin regulatory light polypeptide 9 [K12755]
- mylpfb (109642811): myosin regulatory light chain 2, skeletal muscle isoform-like [K12758]
- mylpfa (109634336): myosin regulatory light chain 2, skeletal muscle isoform [K12758]
- mybpc1 (109641562): myosin-binding protein C, slow-type isoform X1 [K12557]
- mybpc2b (109627023): myosin-binding protein C, fast-type-like isoform X1 [K12558]
- mybpc2a (109643226): myosin-binding protein C, fast-type-like [K12558]
- mybpc3 (109625197): myosin-binding protein C, cardiac-type isoform X1 [K12568]
- mybphb (109635629): myosin-binding protein H-like isoform X1 [K24494]
- mybpha (109635127): myosin-binding protein H-like isoform X1 [K24494]
- 109628044: actin, alpha cardiac-like [K12314]
- acta1b (109636843): actin, alpha skeletal muscle [K12314]
- actc1a (109636065): actin, alpha cardiac [K12314]
- acta1a (109647272): actin, alpha cardiac [K12314]
- 109646190: actin, alpha cardiac muscle 1 [K12314]
- 109630643: troponin C, slow skeletal and cardiac muscles-like [K05865]
- tnnc1a (109635074): troponin C, slow skeletal and cardiac muscles [K05865]
- 109635487: troponin I, slow skeletal muscle-like [K10371]
- 109632665: troponin I, slow skeletal muscle-like [K10371]
- 109624434: troponin I, slow skeletal muscle-like [K10371]
- 109624438: troponin I, slow skeletal muscle-like isoform X1 [K10371]
- 109624439: troponin I, slow skeletal muscle-like [K10371]
- tnni1a (109635072): troponin I, slow skeletal muscle-like [K10371]
- 109624435: troponin I, cardiac muscle-like [K10371]
- tnnt1 (109645444): troponin T, slow skeletal muscle-like isoform X1 [K10372]
- tnnt1 (109626922): troponin T, slow skeletal muscle [K10372]
- tnnc2.2 (109630737): troponin C, skeletal muscle [K12042]
- 109630739: troponin C, skeletal muscle-like [K12042]
- 109644502: troponin I, fast skeletal muscle-like [K12043]
- 109623989: troponin I, fast skeletal muscle-like [K12043]
- 109624385: troponin I, fast skeletal muscle-like [K12043]
- 109624386: troponin I, fast skeletal muscle-like isoform X1 [K12043]
- 109624455: troponin I, fast skeletal muscle-like [K12043]
- 109624456: troponin I, fast skeletal muscle-like [K12043]
- 109624457: troponin I, fast skeletal muscle-like [K12043]
- tnnt3a (109624414): troponin T, fast skeletal muscle isoforms-like isoform X1 [K12046]
- 109642918: troponin T, fast skeletal muscle isoforms-like isoform X1 [K12046]
- tnnt2b (109635485): troponin T, cardiac muscle isoforms-like [K12045]
- tnnt2e (109632673): troponin T, fast skeletal muscle-like isoform X1 [K12045]
- 109624443: troponin T, cardiac muscle isoforms-like isoform X1 [K12045]
- tnnt2a (109635007): troponin T, cardiac muscle [K12045]
- tpm1 (109624387): tropomyosin alpha-1 chain [K10373]
- 109625055: tropomyosin alpha-1 chain isoform X1 [K10373]
- 109644353: LOW QUALITY PROTEIN: tropomyosin alpha-3 chain-like [K09290]
- tpm2 (109643156): tropomyosin alpha-4 chain-like isoform X1 [K09290]
- tpm3 (109642199): tropomyosin alpha-3 chain-like [K09290]
- 109645665: tropomyosin alpha-1 chain-like isoform X1 [K10375]
- tpm4a (109625590): tropomyosin alpha-4 chain isoform X1 [K10375]
- ttn.2 (109640662): titin-like [K12567; EC 2.7.11.1]
- 109641824: titin-like isoform X1 [K12567; EC 2.7.11.1]
- 109642081: LOW QUALITY PROTEIN: titin-like [K12567; EC 2.7.11.1]
- myot (109629010): palladin-like [K19875]
- tcap (109634073): telethonin [K19879]
- 109632150: telethonin-like [K19879]
- 109634820: synaptopodin-2-like isoform X1 [K24066]
- neb (109637933): nebulin [K18267]
- 109644287: nebulin-like [K25865]
- myoz1b (109642744): myozenin-1-like [K26050]
- 109634705: myozenin-2-like isoform X1 [K26050]
- 109625731: myozenin-2-like isoform X1 [K26050]
- myoz2b (109637771): myozenin-2-like [K26050]
- pdlim2 (109633588): PDZ and LIM domain protein 2-like [K23353]
- pdlim1 (109635850): PDZ and LIM domain protein 1 [K23353]
- pdlim3 (109641899): PDZ and LIM domain protein 3 [K23353]
- pdlim4 (109635889): PDZ and LIM domain protein 4 [K23353]
- 109635338: F-actin-capping protein subunit alpha-1-like [K10364]
- capza2 (109624582): F-actin-capping protein subunit alpha-2 [K10364]
- capza1b (109635253): F-actin-capping protein subunit alpha-1-like [K10364]
- capzb (109642734): F-actin-capping protein subunit beta isoform X1 [K10365]
- xirp2b (109631381): xin actin-binding repeat-containing protein 2 isoform X1 [K27381]
- xirp1 (109640402): xin actin-binding repeat-containing protein 1-like isoform X1 [K27381]
- 109645357: xin actin-binding repeat-containing protein 2-like [K27381]
- nrap (109643572): nebulin-related-anchoring protein [K24421]
- mypn (109636329): myopalladin isoform X1 [K22028]
- pdlim5a (109638213): PDZ and LIM domain protein 5 isoform X1 [K19867]
- ldb3b (109627149): LIM domain-binding protein 3-like isoform X1 [K19867]
- 109645460: LIM domain-binding protein 3-like [K19867]
- pdlim5b (109626073): PDZ and LIM domain protein 5-like [K19867]
- pdlim7 (109626594): PDZ and LIM domain protein 7 isoform X1 [K19867]
- 109647137: LIM domain-binding protein 3-like [K19867]
- tmod1 (109627659): tropomodulin-1 isoform X1 [K10370]
- tmod4 (109632999): tropomodulin-4 [K10370]
- tmod2 (109625092): tropomodulin-2-like [K10370]
- zyx (109633258): zyxin [K06273]
- 109635739: four and a half LIM domains protein 1-like [K14365]
- fhl1a (109625905): LOW QUALITY PROTEIN: four and a half LIM domains protein 1-like [K14365]
- fhl2a (109637938): four and a half LIM domains protein 2 [K14380]
- fhl3a (109633558): four and a half LIM domains protein 3-like [K24414]
- lmod2b (109642785): leiomodin-2-like [K22030]
- 109635357: leiomodin-1-like [K22030]
- lmod2a (109624225): leiomodin-2 [K22030]
- lmod3 (109635018): leiomodin-3 [K22030]
- ankrd1 (109642641): ankyrin repeat domain-containing protein 1 [K21433]
- ankrd2 (109631889): ankyrin repeat domain-containing protein 2-like [K21434]
- fmnl2a (109631347): formin-like protein 2 [K23957]
- fmnl1a (109634189): formin-like protein 1 [K23957]
- fmnl3 (109635118): formin-like protein 3 isoform X1 [K23957]
- fmnl1b (109646595): formin-like protein 1 [K23957]
- fmnl2b (109642797): formin-like protein 2 isoform X1 [K23957]
- inf2 (109628123): inverted formin-2-like [K23958]
- daam2 (109628145): disheveled-associated activator of morphogenesis 2 isoform X1 [K04512]
- 109636062: disheveled-associated activator of morphogenesis 1-like isoform X1 [K04512]
- daam1a (109627851): disheveled-associated activator of morphogenesis 1-like [K04512]
- diaph1 (109626963): LOW QUALITY PROTEIN: protein diaphanous homolog 1 [K05740]
- diaph2 (109626973): protein diaphanous homolog 2 isoform X1 [K05741]
- diaph3 (109624818): protein diaphanous homolog 3 [K05745]
- fmn2a (109632616): formin-2-like [K02184]
- fmn2b (109626611): formin-2 [K02184]
- myom1a (109646324): myomesin-1-like isoform X1 [K24495]
- myom1b (109629741): myomesin-1 isoform X1 [K24495]
- myom2b (109636913): myomesin-2-like isoform X1 [K24495]
- myom3 (109633128): myomesin-3-like [K24495]
- 109641590: gamma-enolase [K01689; EC 4.2.1.11]
- eno3 (109646628): beta-enolase [K01689; EC 4.2.1.11]
- eno1b (109638646): alpha-enolase-like [K01689; EC 4.2.1.11]
- 109643475: gamma-enolase-like [K01689; EC 4.2.1.11]
- eno1a (109630876): alpha-enolase isoform X1 [K01689; EC 4.2.1.11]
- ank2b (109637638): ankyrin-2 isoform X1 [K09255]
- ank2a (109637821): ankyrin-2-like isoform X1 [K09255]
- ckmb (109640143): creatine kinase M-type-like [K27382; EC 2.7.3.2]
- ckma (109628560): creatine kinase M-type [K27382; EC 2.7.3.2]
- 109647219: creatine kinase M-type-like [K27382; EC 2.7.3.2]
- 109646139: tripartite motif-containing protein 54-like [K10653]
- trim54 (109640829): tripartite motif-containing protein 54 [K10653]
- 109644456: E3 ubiquitin-protein ligase TRIM63-like isoform X1 [K10654]
- trim55b (109629728): tripartite motif-containing protein 55 isoform X1 [K10654]
- trim101 (109643237): tripartite motif-containing protein 54-like [K10654]
- ampd3a (109636730): AMP deaminase 3 isoform X1 [K01490; EC 3.5.4.6]
- ampd1 (109630467): AMP deaminase 1 isoform X1 [K01490; EC 3.5.4.6]
- ampd2b (109630714): AMP deaminase 2 isoform X1 [K01490; EC 3.5.4.6]
- 109623943: AMP deaminase 3-like isoform X1 [K01490; EC 3.5.4.6]
- 109629216: AMP deaminase 2-like isoform X1 [K01490; EC 3.5.4.6]
- obscna (109625429): obscurin-like [K17531; EC 2.7.11.1]
- obscnb (109642333): obscurin isoform X1 [K17531; EC 2.7.11.1]
- capn3a (109644862): calpain-3-like [K08573; EC 3.4.22.54]
- capn3b (109636052): calpain-3-like isoform X1 [K08573; EC 3.4.22.54]
- plecb (109632133): plectin-like isoform X1 [K10388]
- pleca (109640395): plectin-like isoform X1 [K10388]
- syne3 (109639551): nesprin-3 [K21761]
- syne1b (109636374): nesprin-1-like [K19326]
- 109636000: nesprin-1-like [K19326]
- syne1a (109636001): nesprin-1-like [K19326]
- 109641572: nesprin-2-like [K19346]
- sun2 (109639245): SUN domain-containing protein 2 [K19347]
- sun1b (109638723): SUN domain-containing protein 1 isoform X1 [K19347]
- 109646952: SUN domain-containing protein 1-like [K19347]
- 109635147: SUN domain-containing protein 1-like [K19347]
- tmem43 (109638449): transmembrane protein 43 [K27488]
- emd (109630644): emerin [K12569]
- 109630846: emerin-like isoform X1 [K12569]
- lbr (109632449): lamin-B receptor isoform X1 [K19532; EC 1.3.1.70]
- 109644093: lamin-A-like isoform X1 [K12641]
- lmna (109643006): lamin [K12641]
- lmnb2 (109625666): lamin-B2 [K07611]
- lmnb1 (109626390): lamin-B1 [K07611]
- lmnl3 (109625194): lamin-L(III)-like [K07611]

[Related pathways]
- ECM-receptor interaction; Motor proteins
